L-homocysteine biosynthesis in Pedobacter petrophilus

Class: Amino-acid biosynthesis. Proteins placed by automatic annotation (unreviewed entries).

Sub-pathway: L-homocysteine from S-adenosyl-L-homocysteine
Step 1 of 1: adenosylhomocysteinase (EC 3.13.2.1). Genes: ahcY (GJU39_13355, A0A7K0FZQ0)
  S-adenosyl-L-homocysteine + H2O = L-homocysteine + adenosine [RHEA:21708]
